Pathway: Biotin metabolism - Bacillus haimaensis
KEGG pathway bham00780
Organism: Bacillus haimaensis (Prokaryotes > Bacteria > Bacilli > Bacillus)
Derived from the reference map by orthology, which does not show that the pathway is active here.
Only part of this genome's gene assignments is listed here.
Class: Metabolism > Metabolism of cofactors and vitamins

Biotin (vitamin H or vitamin B7) is the essential cofactor of biotin-dependent carboxylases, such as pyruvate carboxylase and acetyl-CoA carboxylase. Mammals cannot synthesize biotin, while in bacteria, fungi, and plants it is synthesized from pimelate thioester through different pathways. In E. coli and many organisms, pimelate thioester is derived from malonyl-ACP. The pathway starts with the methylation to malonyl-ACP methyl ester, followed by the fatty acid chain elongation cycle to form pimeloyl-ACP methyl ester, which is then demethylated to form pimeloyl-ACP. Pimeloyl-ACP is converted to biotin through the final four steps in the biotin bicyclic ring assembly, which are conserved among biotin-producing organisms. In B. subtilis, biotin is derived from pimeloyl-ACP formed by oxidative cleavage of long-chain acyl-ACPs. Some bacteria synthesize biotin from pimeloyl-CoA derived from pimelate. Biotin is covalently attached to biotin-dependent carboxylase by biotin protein ligase, also known as holocarboxylase synthase in mammals, to form an active holocarboxylase. After degradation of the biotinylated carboxylase into biocytin, it is further degraded by biotinidase to release free biotin, which is recycled in holocarboxylase synthesis. Biotin is catabolized by beta-oxidation of the valeric acid side chain or oxidation of sulfur in the heterocyclic ring.

## Pimeloyl-ACP biosynthesis, BioC-BioH pathway, malonyl-ACP => pimeloyl-ACP (module M00572, partly present)
Step 1: Malonyl-[acyl-carrier protein] => Malonyl-[acp] methyl ester. Reaction R09543.
Step 2: Malonyl-[acp] methyl ester => 3-Ketoglutaryl-[acp] methyl ester. Malonyl-[acp] methyl ester + Malonyl-[acyl-carrier protein] <=> 3-Ketoglutaryl-[acp] methyl ester + CO2 + Acyl-carrier protein (R10115, EC 2.3.1.179). Catalysed by 3-oxoacyl-[acyl-carrier-protein] synthase II: fabF (ABN702_13285).
Step 3: 3-Ketoglutaryl-[acp] methyl ester => 3-Hydroxyglutaryl-[acp] methyl ester. 3-Ketoglutaryl-[acp] methyl ester + NADPH + H+ <=> 3-Hydroxyglutaryl-[acp] methyl ester + NADP+ (R10116, EC 1.1.1.100). Catalysed by 3-oxoacyl-[acyl-carrier protein] reductase: ABN702_09850.
Step 4: 3-Hydroxyglutaryl-[acp] methyl ester => Enoylglutaryl-[acp] methyl ester. 3-Hydroxyglutaryl-[acp] methyl ester <=> Enoylglutaryl-[acp] methyl ester + H2O (R10117, EC 4.2.1.59). Catalysed by 3-hydroxyacyl-[acyl-carrier-protein] dehydratase: fabZ (ABN702_21900).
Step 5: Enoylglutaryl-[acp] methyl ester => Glutaryl-[acp] methyl ester. Enoylglutaryl-[acp] methyl ester + NADPH + H+ <=> Glutaryl-[acp] methyl ester + NADP+ (R10118, EC 1.3.1.10). Catalysed by enoyl-[acyl-carrier protein] reductase I: fabI (ABN702_13095).
Step 6: Glutaryl-[acp] methyl ester => 3-Ketopimeloyl-[acp] methyl ester. Glutaryl-[acp] methyl ester + Malonyl-[acyl-carrier protein] <=> 3-Ketopimeloyl-[acp] methyl ester + CO2 + Acyl-carrier protein (R10119, EC 2.3.1.179). Catalysed by 3-oxoacyl-[acyl-carrier-protein] synthase II: fabF.
Step 7: 3-Ketopimeloyl-[acp] methyl ester => 3-Hydroxypimeloyl-[acp] methyl ester. 3-Ketopimeloyl-[acp] methyl ester + NADPH + H+ <=> 3-Hydroxypimeloyl-[acp] methyl ester + NADP+ (R10120, EC 1.1.1.100). Catalysed by 3-oxoacyl-[acyl-carrier protein] reductase: ABN702_09850.
Step 8: 3-Hydroxypimeloyl-[acp] methyl ester => Enoylpimeloyl-[acp] methyl ester. 3-Hydroxypimeloyl-[acp] methyl ester <=> Enoylpimeloyl-[acp] methyl ester + H2O (R10121, EC 4.2.1.59). Catalysed by 3-hydroxyacyl-[acyl-carrier-protein] dehydratase: fabZ.
Step 9: Enoylpimeloyl-[acp] methyl ester => Pimeloyl-[acyl-carrier protein] methyl ester. Enoylpimeloyl-[acp] methyl ester + NADPH + H+ <=> Pimeloyl-[acyl-carrier protein] methyl ester + NADP+ (R10122, EC 1.3.1.10). Catalysed by enoyl-[acyl-carrier protein] reductase I: fabI.
Step 10: Pimeloyl-[acyl-carrier protein] methyl ester => Pimeloyl-[acyl-carrier protein]. Reaction R09725.

## Further reactions
  Dethiobiotin => Biotin. Dethiobiotin + Sulfur donor + 2 S-Adenosyl-L-methionine + 2 e- + 2 H+ <=> Biotin + 2 L-Methionine + 2 5'-Deoxyadenosine (R01078, EC 2.8.1.6). Catalysed by biotin synthase: bioB (ABN702_18900).
